A KEGG organism pathway
Organism: Ruminiclostridium herbifermentans (Prokaryotes > Bacteria > Clostridia > Ruminiclostridium)
Projected from a reference pathway through KEGG orthologs, so not all of it need apply to this organism.

Reaction sequence 1 (genes listed for only part of it)
1. beta-D-Glucose 6-phosphate => D-Glucono-1,5-lactone 6-phosphate. Reaction R02736 or R10907. No gene is listed for this step.
2. D-Glucono-1,5-lactone 6-phosphate => 6-Phospho-D-gluconate. Reaction R02035. No gene is listed for this step.
3. 6-Phospho-D-gluconate => D-Ribulose 5-phosphate. Reaction R01528 or R10221. No gene is listed for this step.
4. D-Ribulose 5-phosphate <=> D-Xylulose 5-phosphate (R01529, EC 5.1.3.1). Catalysed by ribulose-phosphate 3-epimerase: EHE19_011730.
5. From the product of step 3: D-Ribulose 5-phosphate <=> D-Ribose 5-phosphate. D-Ribose 5-phosphate <=> D-Ribulose 5-phosphate (R01056, EC 5.3.1.6). Catalysed by ribose 5-phosphate isomerase B: rpiB (EHE19_017800).
6. D-Ribose 5-phosphate + D-Xylulose 5-phosphate <=> Sedoheptulose 7-phosphate + D-Glyceraldehyde 3-phosphate. Sedoheptulose 7-phosphate + D-Glyceraldehyde 3-phosphate <=> D-Ribose 5-phosphate + D-Xylulose 5-phosphate (R01641, EC 2.2.1.1). Catalysed by transketolase: EHE19_005825, EHE19_005830, tkt (EHE19_018680).
7. Sedoheptulose 7-phosphate + D-Glyceraldehyde 3-phosphate <=> D-Erythrose 4-phosphate + D-Fructose 6-phosphate. Reaction R08575. No gene is listed for this step.
8. D-Erythrose 4-phosphate + D-Xylulose 5-phosphate <=> D-Fructose 6-phosphate + D-Glyceraldehyde 3-phosphate. D-Fructose 6-phosphate + D-Glyceraldehyde 3-phosphate <=> D-Erythrose 4-phosphate + D-Xylulose 5-phosphate (R01067, EC 2.2.1.1). Catalysed by transketolase: EHE19_005825, EHE19_005830, tkt.
9. D-Fructose 6-phosphate <=> alpha-D-Glucose 6-phosphate. alpha-D-Glucose 6-phosphate <=> D-Fructose 6-phosphate (R13199, EC 5.3.1.9). Catalysed by glucose-6-phosphate isomerase: EHE19_007425.
10. alpha-D-Glucose 6-phosphate <=> beta-D-Glucose 6-phosphate (R02739, EC 5.3.1.9). Catalysed by glucose-6-phosphate isomerase: EHE19_007425.

Reaction sequence 2 (genes listed for only part of it)
1. D-Ribulose 5-phosphate + Formaldehyde <=> D-arabino-Hex-3-ulose 6-phosphate. Reaction R05338. No gene is listed for this step.
2. D-arabino-Hex-3-ulose 6-phosphate <=> D-Fructose 6-phosphate. Reaction R05339. No gene is listed for this step.
3. D-Fructose 6-phosphate => D-Fructose 1,6-bisphosphate. ATP + D-Fructose 6-phosphate <=> ADP + D-Fructose 1,6-bisphosphate (R00756, EC 2.7.1.11). Catalysed by 6-phosphofructokinase 1: pfkA (EHE19_005915); ATP-dependent phosphofructokinase / diphosphate-dependent phosphofructokinase: EHE19_005510.
4. D-Fructose 1,6-bisphosphate <=> D-Glyceraldehyde 3-phosphate. D-Fructose 1,6-bisphosphate <=> Glycerone phosphate + D-Glyceraldehyde 3-phosphate (R01068, EC 4.1.2.13). Catalysed by fructose-bisphosphate aldolase, class II: fba (EHE19_005515).

Further reactions
- 2-Dehydro-3-deoxy-6-phospho-D-gluconate <=> D-Glyceraldehyde 3-phosphate + Pyruvate (R05605, EC 4.1.2.14). Catalysed by 2-dehydro-3-deoxyphosphogluconate aldolase / (4S)-4-hydroxy-2-oxoglutarate aldolase: EHE19_002105.
- D-Ribose 5-phosphate <=> 5-Phospho-alpha-D-ribose 1-diphosphate. ATP + D-Ribose 5-phosphate <=> AMP + 5-Phospho-alpha-D-ribose 1-diphosphate (R01049, EC 2.7.6.1). Catalysed by ribose-phosphate pyrophosphokinase: EHE19_002545.
- 2-Dehydro-3-deoxy-D-gluconate => 2-Dehydro-3-deoxy-6-phospho-D-gluconate. ATP + 2-Dehydro-3-deoxy-D-gluconate <=> ADP + 2-Dehydro-3-deoxy-6-phospho-D-gluconate (R01541, EC 2.7.1.45). Catalysed by 2-dehydro-3-deoxygluconokinase: EHE19_002110.
- D-Fructose 6-phosphate <=> D-Fructose 1,6-bisphosphate. Diphosphate + D-Fructose 6-phosphate <=> Orthophosphate + D-Fructose 1,6-bisphosphate (R00764, EC 2.7.1.90). Catalysed by ATP-dependent phosphofructokinase / diphosphate-dependent phosphofructokinase: EHE19_005510.
- alpha-D-Glucose 6-phosphate <=> beta-D-Fructose 6-phosphate (R02740, EC 5.3.1.9). Catalysed by glucose-6-phosphate isomerase: EHE19_007425.
- alpha-D-Ribose 1-phosphate <=> D-Ribose 5-phosphate (R01057, EC 5.4.2.2, 5.4.2.7). Catalysed by phosphoglucomutase: EHE19_007055; phosphopentomutase: EHE19_002415, EHE19_005745.
- 2-Deoxy-D-ribose 1-phosphate <=> 2-Deoxy-D-ribose 5-phosphate (R02749, EC 5.4.2.7). Catalysed by phosphopentomutase: EHE19_002415, EHE19_005745.
- 2-Deoxy-D-ribose 5-phosphate <=> D-Glyceraldehyde 3-phosphate. 2-Deoxy-D-ribose 5-phosphate <=> D-Glyceraldehyde 3-phosphate + Acetaldehyde (R01066, EC 4.1.2.4). Catalysed by deoxyribose-phosphate aldolase: deoC (EHE19_005750), deoC (EHE19_019420).

This pathway is Pentose phosphate pathway - Ruminiclostridium herbifermentans.
KEGG pathway rher00030
Class: Metabolism > Carbohydrate metabolism

The pentose phosphate pathway is a process of glucose turnover that produces NADPH as reducing equivalents and pentoses as essential parts of nucleotides. There are two different phases in the pathway. One is irreversible oxidative phase in which glucose-6P is converted to ribulose-5P by oxidative decarboxylation, and NADPH is generated. The other is reversible non-oxidative phase in which phosphorylated sugars are interconverted to generate xylulose-5P, ribulose-5P, and ribose-5P. Phosphoribosyl pyrophosphate (PRPP) formed from ribose-5P is an activated compound used in the biosynthesis of histidine and purine/pyrimidine nucleotides. This pathway map also shows the Entner-Doudoroff pathway where 6-P-gluconate is dehydrated and then cleaved into pyruvate and glyceraldehyde-3P.

Modules complete in this genome
- Glucuronate degradation, glucuronate => pyruvate + glyceraldehyde-3P (M00061)
- PRPP biosynthesis, ribose-5P => PRPP (M00005)
